Pathway: DNA replication - Phycicoccus endophyticus
KEGG pathway pei03030
Organism: Phycicoccus endophyticus (Prokaryotes > Bacteria > Actinomycetota > Phycicoccus)
The steps and any description are KEGG's general ones. This genome's genes are matched to them by orthology.
Class: Genetic Information Processing > Replication and repair

[Genes]
H9L10_06900: DEDD exonuclease domain-containing protein [K02342; EC 2.7.7.7]
H9L10_12695: DNA polymerase III subunit epsilon [K02342; EC 2.7.7.7]
dnaE (H9L10_07170): DNA polymerase III subunit alpha [K02337; EC 2.7.7.7]
H9L10_11210: DNA polymerase III subunit delta' [K02341; EC 2.7.7.7]
holA (H9L10_04305): DNA polymerase III subunit delta [K02340; EC 2.7.7.7]
dnaN (H9L10_13645): DNA polymerase III subunit beta [K02338; EC 2.7.7.7]
dnaB (H9L10_13175): replicative DNA helicase [K02314; EC 5.6.2.3]
H9L10_04520: DNA primase [K02316; EC 2.7.7.101]
H9L10_03280: single-stranded DNA-binding protein [K03111]
H9L10_06065: single-stranded DNA-binding protein [K03111]
H9L10_13380: single-stranded DNA-binding protein [K03111]
H9L10_04685: reverse transcriptase-like protein [K22316; EC 3.1.26.4, 3.1.3.73]
H9L10_08015: ribonuclease HII [K03470; EC 3.1.26.4]
polA (H9L10_05440): DNA polymerase I [K02335; EC 2.7.7.7]
ligA (H9L10_08435): NAD-dependent DNA ligase LigA [K01972; EC 6.5.1.2]
